KDO(2)-lipid A biosynthesis in Beggiatoa leptomitoformis

Class: Glycolipid biosynthesis. Proteins placed by automatic annotation (unreviewed entries).

Sub-pathway: KDO(2)-lipid A from CMP-3-deoxy-D-manno-octulosonate and lipid IV(A)
Step 3 of 4: Kdo2-lipid IVA acyltransferase (EC 2.3.1.241). Genes: lpxL (BLE401_16010, A0A2N9YHW1)
  an alpha-Kdo-(2->4)-alpha-Kdo-(2->6)-lipid IVA + a fatty acyl-[ACP] = an alpha-Kdo-(2->4)-alpha-Kdo-(2->6)-(acyl)-lipid IVA + holo-[ACP] [RHEA:69396]
